Organism: Hordeum vulgare
Source: MapMan bin assignment (PLAZA 5.0)

Catalytic component (2):
Horvu_MOREX_4H01G438200, Horvu_MOREX_2H01G396300

Membrane-anchor component (1):
Horvu_MOREX_6H01G404200

MapMan bin: Protein modification > glycosylation > N-linked glycosylation > dolichol-phosphate-linked oligosaccharide precursor assembly > ALG13-ALG14 UDP-N-acetylglucosamine transferase heterodimer
Identifier: 18.1.1.4.2
Parent bin: Protein modification > glycosylation > N-linked glycosylation > dolichol-phosphate-linked oligosaccharide precursor assembly
Child terms with annotated genes: Protein modification > glycosylation > N-linked glycosylation > dolichol-phosphate-linked oligosaccharide precursor assembly > ALG13-ALG14 UDP-N-acetylglucosamine transferase heterodimer > catalytic component ALG13 (2); Protein modification > glycosylation > N-linked glycosylation > dolichol-phosphate-linked oligosaccharide precursor assembly > ALG13-ALG14 UDP-N-acetylglucosamine transferase heterodimer > membrane-anchor component ALG14 (1)
